TRNA-queuosine biosynthesis in Novosphingobium aerophilum

Class: tRNA modification. Proteins placed by automatic annotation (unreviewed entries).

Member: preQ1 synthase (EC 1.7.1.13). Genes: queF (H7F49_04795, A0A7X1F617)
  7-aminomethyl-7-carbaguanine + 2 NADP(+) = 7-cyano-7-carbaguanine + 2 NADPH + 3 H(+) [RHEA:13409]
Member: tRNA-guanosine(34) preQ1 transglycosylase (EC 2.4.2.29). Genes: tgt (H7F49_02420, A0A7X1KAV3)
  7-aminomethyl-7-carbaguanine + guanosine(34) in tRNA = 7-aminomethyl-7-carbaguanosine(34) in tRNA + guanine [RHEA:24104]
Member: S-adenosylmethionine:tRNA ribosyltransferase-isomerase (EC 2.4.99.17). Genes: queA (H7F49_02440, A0A7X1KB00)
  7-aminomethyl-7-carbaguanosine(34) in tRNA + S-adenosyl-L-methionine = epoxyqueuosine(34) in tRNA + adenine + L-methionine + 2 H(+) [RHEA:32155]
Member: epoxyqueuosine reductase (EC 1.17.99.6). Genes: queG (H7F49_08745, A0A7X1F7E1)
  epoxyqueuosine(34) in tRNA + AH2 = queuosine(34) in tRNA + A + H2O [RHEA:32159]
